AGORA2 Lactobacillus curvatus CRL 705, a genome-scale metabolic model of Lactobacillus curvatus CRL 705: subsystems with one or two reactions
Reactions are grouped by the subsystem they have in other AGORA2 strains.

1. 4-oxalocrotonate tautomerase, EC 5.3.2.6
   2-Hydroxymuconate <=> 4-Oxalocrotonate  (cytoplasm)
   Genes: g.23895.CDS.1754
2. 4-carboxymuconolactone decarboxylase, EC 4.1.1.44
   2-Carboxy-2,5-dihydro-5-oxofuran-2-acetate + H+ => 5-Oxo-4,5-dihydrofuran-2-acetate + CO2  (cytoplasm)
   Genes: g.23895.CDS.862
Subsystem: Benzoate degradation

1. 3, 4-Dihydroxyphenylethyleneglycol:NAD+ Oxidoreductase, EC 1.1.1.1
   3,4-Dihydroxymandelaldehyde + H+ + NADH <=> 3,4-Dihydroxyphenylethyleneglycol + NAD+  (cytoplasm)
   Genes: g.23895.CDS.345 or g.23895.CDS.187 or g.23895.CDS.86 or g.23895.CDS.254 or g.23895.CDS.1219
2. Tyrosine Transaminase, EC 2.6.1.1, 2.6.1.5, 2.6.1.57, 2.6.1.9
   2-Oxoglutarate + L-tyrosine <=> 3-(4-hydroxyphenyl)pyruvate + L-glutamate  (cytoplasm)
   Genes: 1074451.3.166_21.peg
Subsystem: Tyrosine metabolism

1. 4-hydroxy-tetrahydrodipicolinate synthase
   L-Aspartate 4-semialdehyde + Pyruvate <=> 4-hydroxy-tetrahydrodipicolinate + H2O + H+  (cytoplasm)
   Genes: 1074451.3.1522.peg
2. diaminopimelate decarboxylase, EC 4.1.1.20
   meso-2,6-Diaminoheptanedioate + H+ => CO2 + L-lysine  (cytoplasm)
   Genes: 1074451.3.669_21.peg
Subsystem: Lysine metabolism

1. Acetyl Coenzyme A C-Acetyltransferase, EC 2.3.1.9
   2 Acetyl-CoA <=> Acetoacetyl-CoA + CoA  (cytoplasm)
   Genes: g.23895.CDS.1437 or g.23895.CDS.1437
Subsystem: Tryptophan metabolism

1. acetolactate decarboxylase, EC 4.1.1.5
   (S)-2-Acetolactate + H+ => (R)-Acetoin + CO2  (cytoplasm)
   Genes: g.23895.CDS.383
Subsystem: Butanoate metabolism

1. Biotinidase (Biotin), EC 3.5.1.12
   Biocytin + H2O => Biotin + L-lysine  (cytoplasm)
   Genes: g.23895.CDS.956
Subsystem: Biotin metabolism

1. Coproporphyrinogen Oxidase (O2 Required), EC 1.3.3.3
   Coproporphyrinogen III + 2 H+ + O2 => 2 CO2 + 2 H2O + Protoporphyrinogen IX  (cytoplasm)
   Genes: g.23895.CDS.339
2. Ferrochelatase, Cytosol
   Fe2+ + Protoporphyrin => 2 H+ + Protoheme  (cytoplasm)
   Genes: g.23895.CDS.522
Subsystem: Heme synthesis

1. Erythrose 4-phosphate dehydrogenase, EC 1.2.1.72
   D-Erythrose 4-phosphate + H2O + NAD+ <=> 4-Phospho-D-erythronate + 2 H+ + NADH  (cytoplasm)
   Genes: 1074451.3.1480.peg
2. Pyridoxine biosynthesis glutamine amidotransferase, EC 2.4.2.-
   Glyceraldehyde 3-phosphate + L-glutamine + D-ribulose 5-phosphate(2-) => L-glutamate + 3 H2O + H+ + phosphate + Pyridoxal 5-phosphate  (cytoplasm)
Subsystem: Vitamin B6 metabolism

1. Cytosine Deaminase (5-Fluorocytosine)
   5-Fluorocytosine + H2O + H+ => 5-Fluorouracil + Ammonium  (cytoplasm)
   Genes: 1074451.3.1720.peg
Subsystem: Drug metabolism

1. formimidoylglutamase, EC 3.5.3.8
   N-Formimidoyl-L-glutamate + H2O + H+ => Formamide + L-glutamate  (cytoplasm)
   Genes: g.23895.CDS.907
Subsystem: Histidine metabolism

1. Glucose-1-Phosphate Thymidylyltransferase, EC 2.7.7.24
   dTTP + D-Glucose 1-phosphate + H+ => dTDP-glucose(2-) + Diphosphate  (cytoplasm)
   Genes: g.23895.CDS.115
2. DTDPglucose 4, 6-Dehydratase, EC 4.2.1.46
   dTDP-glucose(2-) => dTDP-4-dehydro-6-deoxy-alpha-D-glucose(2-) + H2O  (cytoplasm)
   Genes: g.23895.CDS.646 or g.23895.CDS.502 or g.23895.CDS.928
Subsystem: Nucleotide sugar metabolism

1. L-Glutamate 5-Semialdehyde Dehydratase (Spontaneous)
   L-Glutamate 5-semialdehyde => 1-Pyrroline-5-carboxylate + H2O + H+  (cytoplasm)
Subsystem: Urea cycle

1. galactarate dehydratase, EC 4.2.1.42
   D-Galactarate => 5-Dehydro-4-deoxy-D-glucarate + H2O  (cytoplasm)
   Genes: g.23895.CDS.928 or g.23895.CDS.502 or g.23895.CDS.646
Subsystem: Ascorbate and aldarate metabolism

1. glutamate racemase, EC 5.1.1.3
   D-Glutamate <=> L-glutamate  (cytoplasm)
   Genes: 1074451.3.4.peg
2. Glutamine Synthetase, EC 6.3.1.2
   ATP + L-glutamate + Ammonium => ADP + L-glutamine + H+ + phosphate  (cytoplasm)
   Genes: 1074451.3.198_18.peg
Subsystem: Glutamate metabolism

1. Glutamyl-tRNA synthetase, EC 6.1.1.17
   ATP + L-glutamate + tRNA (Glu) => AMP + L-Glutamyl-tRNA(Glu) + Diphosphate  (cytoplasm)
   Genes: g.23895.CDS.138
Subsystem: tRNA Charging

1. isochorismatase, EC 3.3.2.1
   H2O + Isochorismate => 2,3-Dihydro-2,3-dihydroxybenzoate + Pyruvate  (cytoplasm)
   Genes: g.23895.CDS.1819
Subsystem: Biosynthesis of siderophore group nonribosomal peptides

1. 3-deoxy-manno-octulosonate cytidylyltransferase, EC 2.7.7.38
   CTP + 3-Deoxy-D-manno-2-octulosonate => CMP-3-deoxy-D-manno-octulosonate + Diphosphate  (cytoplasm)
   Genes: g.23895.CDS.61
2. dTDP-4-dehydrorhamnose reductase, reversible, EC 1.1.1.133
   dTDP-4-dehydro-6-deoxy-L-mannose(2-) + H+ + NADPH <=> dTDP-L-rhamnose + NADP+  (cytoplasm)
   Genes: g.23895.CDS.1393 or g.23895.CDS.668 or g.23895.CDS.1393 or g.23895.CDS.668
Subsystem: Lipopolysaccharide biosynthesis

1. Sialidase, Cytosol (Neu2)
   GT1b + H2O => N-acetylneuraminate + GD1b  (cytoplasm)
   Genes: g.23895.CDS.1472 or g.23895.CDS.297 or g.23895.CDS.678 or g.23895.CDS.1535 or g.23895.CDS.1505
Subsystem: O-glycan degradation

1. Oxaloacetate Decarboxylase, EC 1.1.1.38, 1.1.1.40, 4.1.1.-, 4.1.1.3
   H+ + Oxaloacetate => CO2 + Pyruvate  (cytoplasm)
   Genes: g.23895.CDS.1340
2. ATP:(R)-Glycerate 3-Phosphotransferase Ec:2.7.1.31
   ATP + D-glycerate => 3-Phospho-D-glycerate + ADP + H+  (cytoplasm)
   Genes: g.23895.CDS.120
Subsystem: Unassigned

1. Inorganic Diphosphatase, EC 3.6.1.1
   H2O + Diphosphate => H+ + 2 phosphate  (cytoplasm)
   Genes: g.23895.CDS.1473
Subsystem: Oxidative phosphorylation

1. Peroxidase (Multiple Substrates), EC 1.11.1.21, 1.11.1.6, 1.11.1.7
   Hydrogen peroxide + methanol => formaldehyde + 2 H2O  (cytoplasm)
   Genes: g.23895.CDS.1475
Subsystem: Miscellaneous

1. Retinol Dehydrogenase (All-Trans), EC 1.1.1.1, 1.1.1.105
   NAD+ + All-trans-Retinol <=> H+ + NADH + All-trans-Retinal  (cytoplasm)
   Genes: g.23895.CDS.345 or g.23895.CDS.187 or g.23895.CDS.86 or g.23895.CDS.1219 or g.23895.CDS.254
Subsystem: Vitamin A metabolism

1. RE1944, EC 2.3.1.65
   ATP + Lipoate <=> lipoyl-AMP(1-) + Diphosphate  (cytoplasm)
   Genes: g.23895.CDS.1707 or g.23895.CDS.1579
Subsystem: Lipoate metabolism

1. Se-Adenosylselenohomocysteine Hydrolase, EC 3.3.1.1
   H2O + Se-Adenosylselenohomocysteine => Adenosine + Selenohomocysteine  (cytoplasm)
   Genes: g.23895.CDS.1819
Subsystem: Selenoamino acid metabolism

1. Peptide-methionine thioredoxin-disulfide S-oxidoreductase
   H2O + Peptide-L-methionine + Oxidized thioredoxin <=> Peptide-L-methionine (R)-S-oxide + Reduced thioredoxin  (cytoplasm)
   Genes: g.23895.CDS.1555
Subsystem: Others

1. Thioredoxin reductase (EC 1.8.1.9)
   H+ + NADPH + Oxidized thioredoxin <=> NADP+ + Reduced thioredoxin  (cytoplasm)
   Genes: g.23895.CDS.1050 or g.23895.CDS.837
2. Thiosulfate thiol sulfurtransferase
   2 Reduced glutathione + thiosulfate(2-) <=> Oxidized glutathione + Hydrogen sulfide + Sulfite  (cytoplasm)
   Genes: g.23895.CDS.1445 or g.23895.CDS.1683
Subsystem: Sulfur metabolism

1. ATP:Pantothenate 4-Phosphotransferase, EC 2.7.1.33
   N-[(R)-pantothenoyl]-L-cysteinate + ATP <=> N-((R)-4-Phosphopantothenoyl)-L-cysteine + ADP + H+  (cytoplasm)
   Genes: g.23895.CDS.1578
Subsystem: CoA catabolism

1. Alcohol Dehydrogenase Bile Acid Biosynthesis
   NAD+ + 5beta-cholestane-3alpha,7alpha,26-triol <=> H+ + NADH + 3alpha,7alpha-dihydroxy-5beta-cholestan-26-al  (cytoplasm)
   Genes: g.23895.CDS.254 or g.23895.CDS.1219 or g.23895.CDS.86 or g.23895.CDS.187 or g.23895.CDS.345
Subsystem: Bile acid synthesis